# Carubv10014328m.g targets

Organism: Capsella rubella
Source: PlantRegMap
Method: promoter motif matches that lie in conserved elements or pass the FunTFBS conservation filter

Targets with a functional binding site (FunTFBS) (25):
Carubv10000070m.g, Carubv10000600m.g, Carubv10002111m.g, Carubv10002289m.g, Carubv10003964m.g, Carubv10006168m.g, Carubv10006904m.g, Carubv10008258m.g, Carubv10008665m.g, Carubv10010185m.g, Carubv10010357m.g, Carubv10011897m.g, Carubv10012870m.g, Carubv10012988m.g, Carubv10013279m.g, Carubv10013356m.g, Carubv10014819m.g, Carubv10018813m.g, Carubv10018959m.g, Carubv10019759m.g, Carubv10022036m.g, Carubv10022346m.g, Carubv10023103m.g, Carubv10026154m.g, Carubv10026693m.g

Targets with a motif in a conserved element (49):
Carubv10001198m.g, Carubv10025840m.g, Carubv10018759m.g, Carubv10013418m.g, Carubv10023556m.g, Carubv10006692m.g, Carubv10012604m.g, Carubv10004490m.g, Carubv10022685m.g, Carubv10005640m.g, Carubv10015446m.g, Carubv10009974m.g, Carubv10014620m.g, Carubv10005515m.g, Carubv10009567m.g, Carubv10009289m.g, Carubv10027003m.g, Carubv10010904m.g, Carubv10017839m.g, Carubv10021106m.g, Carubv10021072m.g, Carubv10005958m.g, Carubv10018205m.g, Carubv10006772m.g, Carubv10010557m.g,
Carubv10027245m.g, Carubv10002097m.g, Carubv10023934m.g, Carubv10027611m.g, Carubv10020209m.g, Carubv10012533m.g, Carubv10010188m.g, Carubv10016133m.g, Carubv10001915m.g, Carubv10010880m.g, Carubv10005996m.g, Carubv10011940m.g, Carubv10014520m.g, Carubv10017244m.g, Carubv10026594m.g, Carubv10023946m.g, Carubv10009261m.g, Carubv10023941m.g, Carubv10025613m.g, Carubv10003658m.g, Carubv10014850m.g, Carubv10026030m.g, Carubv10022587m.g, Carubv10006055m.g
